Cell cycle organisation > cell cycle control > cyclin-dependent regulation > cyclin activities > cyclin (CYCB)
Sorghum bicolor, MapMan bin assignment (PLAZA 5.0)

Identifier: 13.1.1.1.2
Parent bin: Cell cycle organisation > cell cycle control > cyclin-dependent regulation > cyclin activities

Genes assigned to this bin (5):
LOC8055264 LOC8057580 LOC8069227 LOC8077040 LOC8078120
